Organism: Panicum virgatum
Source: PlantRegMap (part 5 of 12)

Genes with the motif in their promoter, continued:
Pavir.4KG039200, Pavir.4KG039500, Pavir.4KG040600, Pavir.4KG040700, Pavir.4KG040900, Pavir.4KG041300, Pavir.4KG041400, Pavir.4KG041500, Pavir.4KG041700, Pavir.4KG041800, Pavir.4KG042100, Pavir.4KG043100, Pavir.4KG043200, Pavir.4KG044000, Pavir.4KG044200, Pavir.4KG044400, Pavir.4KG044800, Pavir.4KG044900, Pavir.4KG045200, Pavir.4KG045300, Pavir.4KG045700, Pavir.4KG046200, Pavir.4KG046300, Pavir.4KG047000, Pavir.4KG047600,
Pavir.4KG048900, Pavir.4KG050000, Pavir.4KG050200, Pavir.4KG050400, Pavir.4KG050900, Pavir.4KG051300, Pavir.4KG051600, Pavir.4KG051700, Pavir.4KG052000, Pavir.4KG052300, Pavir.4KG052400, Pavir.4KG052600, Pavir.4KG053000, Pavir.4KG053900, Pavir.4KG054100, Pavir.4KG054500, Pavir.4KG055000, Pavir.4KG055600, Pavir.4KG058300, Pavir.4KG059900, Pavir.4KG061900, Pavir.4KG062400, Pavir.4KG063000, Pavir.4KG063100, Pavir.4KG063700,
Pavir.4KG063800, Pavir.4KG064000, Pavir.4KG064900, Pavir.4KG066100, Pavir.4KG067200, Pavir.4KG067300, Pavir.4KG067600, Pavir.4KG067800, Pavir.4KG068100, Pavir.4KG068200, Pavir.4KG068500, Pavir.4KG068700, Pavir.4KG068900, Pavir.4KG070200, Pavir.4KG070600, Pavir.4KG070900, Pavir.4KG071000, Pavir.4KG071100, Pavir.4KG071200, Pavir.4KG071300, Pavir.4KG071800, Pavir.4KG071900, Pavir.4KG072000, Pavir.4KG074200, Pavir.4KG074400,
Pavir.4KG075000, Pavir.4KG077000, Pavir.4KG077100, Pavir.4KG077500, Pavir.4KG077600, Pavir.4KG077700, Pavir.4KG077900, Pavir.4KG078300, Pavir.4KG079300, Pavir.4KG079700, Pavir.4KG080100, Pavir.4KG080200, Pavir.4KG081400, Pavir.4KG081700, Pavir.4KG081800, Pavir.4KG082200, Pavir.4KG083000, Pavir.4KG083300, Pavir.4KG083400, Pavir.4KG083600, Pavir.4KG083800, Pavir.4KG084300, Pavir.4KG084400, Pavir.4KG084500, Pavir.4KG084600,
Pavir.4KG084900, Pavir.4KG085200, Pavir.4KG085700, Pavir.4KG085800, Pavir.4KG085900, Pavir.4KG086400, Pavir.4KG087000, Pavir.4KG087100, Pavir.4KG087600, Pavir.4KG089300, Pavir.4KG089800, Pavir.4KG090000, Pavir.4KG090200, Pavir.4KG091100, Pavir.4KG091300, Pavir.4KG092100, Pavir.4KG092200, Pavir.4KG092300, Pavir.4KG092500, Pavir.4KG092900, Pavir.4KG093200, Pavir.4KG093300, Pavir.4KG093400, Pavir.4KG094300, Pavir.4KG094400,
Pavir.4KG094800, Pavir.4KG096000, Pavir.4KG096500, Pavir.4KG097000, Pavir.4KG097100, Pavir.4KG097200, Pavir.4KG097500, Pavir.4KG097600, Pavir.4KG098300, Pavir.4KG098500, Pavir.4KG098600, Pavir.4KG098700, Pavir.4KG099000, Pavir.4KG099200, Pavir.4KG099600, Pavir.4KG099900, Pavir.4KG100100, Pavir.4KG101000, Pavir.4KG102000, Pavir.4KG102100, Pavir.4KG102200, Pavir.4KG104300, Pavir.4KG104600, Pavir.4KG105600, Pavir.4KG107200,
Pavir.4KG107600, Pavir.4KG108800, Pavir.4KG110900, Pavir.4KG111000, Pavir.4KG111200, Pavir.4KG112200, Pavir.4KG112400, Pavir.4KG113000, Pavir.4KG113300, Pavir.4KG113500, Pavir.4KG113600, Pavir.4KG115300, Pavir.4KG116000, Pavir.4KG117600, Pavir.4KG117800, Pavir.4KG118200, Pavir.4KG118800, Pavir.4KG119000, Pavir.4KG120800, Pavir.4KG121300, Pavir.4KG122300, Pavir.4KG123100, Pavir.4KG123400, Pavir.4KG124600, Pavir.4KG124800,
Pavir.4KG125300, Pavir.4KG128800, Pavir.4KG129700, Pavir.4KG129800, Pavir.4KG130100, Pavir.4KG130200, Pavir.4KG130800, Pavir.4KG133300, Pavir.4KG133400, Pavir.4KG133800, Pavir.4KG134100, Pavir.4KG135400, Pavir.4KG135800, Pavir.4KG136100, Pavir.4KG136200, Pavir.4KG136600, Pavir.4KG138100, Pavir.4KG138900, Pavir.4KG140000, Pavir.4KG140200, Pavir.4KG142600, Pavir.4KG143200, Pavir.4KG143600, Pavir.4KG144100, Pavir.4KG144400,
Pavir.4KG145600, Pavir.4KG147200, Pavir.4KG148400, Pavir.4KG149400, Pavir.4KG150000, Pavir.4KG150300, Pavir.4KG150800, Pavir.4KG151000, Pavir.4KG151900, Pavir.4KG152400, Pavir.4KG152600, Pavir.4KG153800, Pavir.4KG154000, Pavir.4KG154100, Pavir.4KG154800, Pavir.4KG155200, Pavir.4KG155800, Pavir.4KG156800, Pavir.4KG157200, Pavir.4KG157900, Pavir.4KG158300, Pavir.4KG158600, Pavir.4KG159100, Pavir.4KG159800, Pavir.4KG161100,
Pavir.4KG161600, Pavir.4KG162000, Pavir.4KG162500, Pavir.4KG162700, Pavir.4KG162800, Pavir.4KG163500, Pavir.4KG164300, Pavir.4KG164500, Pavir.4KG165100, Pavir.4KG165200, Pavir.4KG167900, Pavir.4KG168300, Pavir.4KG168800, Pavir.4KG170700, Pavir.4KG171100, Pavir.4KG171300, Pavir.4KG171400, Pavir.4KG171600, Pavir.4KG172000, Pavir.4KG172100, Pavir.4KG172500, Pavir.4KG172600, Pavir.4KG172900, Pavir.4KG173000, Pavir.4KG174100,
Pavir.4KG174300, Pavir.4KG175200, Pavir.4KG175400, Pavir.4KG175700, Pavir.4KG175800, Pavir.4KG177300, Pavir.4KG177700, Pavir.4KG178000, Pavir.4KG178100, Pavir.4KG178200, Pavir.4KG178400, Pavir.4KG179000, Pavir.4KG179200, Pavir.4KG179300, Pavir.4KG179400, Pavir.4KG179600, Pavir.4KG179800, Pavir.4KG180100, Pavir.4KG180700, Pavir.4KG181000, Pavir.4KG181100, Pavir.4KG181500, Pavir.4KG182200, Pavir.4KG182700, Pavir.4KG184100,
Pavir.4KG184800, Pavir.4KG185500, Pavir.4KG187200, Pavir.4KG187400, Pavir.4KG188900, Pavir.4KG189600, Pavir.4KG190200, Pavir.4KG190700, Pavir.4KG191400, Pavir.4KG192600, Pavir.4KG192700, Pavir.4KG193200, Pavir.4KG193600, Pavir.4KG194500, Pavir.4KG194700, Pavir.4KG194900, Pavir.4KG195500, Pavir.4KG195600, Pavir.4KG195900, Pavir.4KG196000, Pavir.4KG196400, Pavir.4KG198400, Pavir.4KG198600, Pavir.4KG199400, Pavir.4KG199500,
Pavir.4KG199700, Pavir.4KG200500, Pavir.4KG201200, Pavir.4KG201700, Pavir.4KG202300, Pavir.4KG202700, Pavir.4KG203300, Pavir.4KG203400, Pavir.4KG203700, Pavir.4KG204300, Pavir.4KG204700, Pavir.4KG205200, Pavir.4KG205600, Pavir.4KG205900, Pavir.4KG206200, Pavir.4KG206600, Pavir.4KG206800, Pavir.4KG208900, Pavir.4KG209700, Pavir.4KG212300, Pavir.4KG213100, Pavir.4KG213200, Pavir.4KG213700, Pavir.4KG213800, Pavir.4KG214100,
Pavir.4KG214300, Pavir.4KG214600, Pavir.4KG214800, Pavir.4KG215500, Pavir.4KG215900, Pavir.4KG216300, Pavir.4KG216500, Pavir.4KG216800, Pavir.4KG217100, Pavir.4KG217200, Pavir.4KG218100, Pavir.4KG218200, Pavir.4KG218300, Pavir.4KG220700, Pavir.4KG221300, Pavir.4KG221600, Pavir.4KG222600, Pavir.4KG222700, Pavir.4KG222900, Pavir.4KG223700, Pavir.4KG224000, Pavir.4KG224700, Pavir.4KG225100, Pavir.4KG225700, Pavir.4KG225800,
Pavir.4KG226100, Pavir.4KG226200, Pavir.4KG226300, Pavir.4KG226500, Pavir.4KG227400, Pavir.4KG228000, Pavir.4KG228500, Pavir.4KG228600, Pavir.4KG228700, Pavir.4KG230500, Pavir.4KG231500, Pavir.4KG232100, Pavir.4KG232800, Pavir.4KG233800, Pavir.4KG234200, Pavir.4KG234400, Pavir.4KG235000, Pavir.4KG235100, Pavir.4KG237000, Pavir.4KG238000, Pavir.4KG238100, Pavir.4KG239300, Pavir.4KG239500, Pavir.4KG239600, Pavir.4KG240600,
Pavir.4KG241100, Pavir.4KG241700, Pavir.4KG241900, Pavir.4KG242700, Pavir.4KG243400, Pavir.4KG244500, Pavir.4KG244600, Pavir.4KG245300, Pavir.4KG245600, Pavir.4KG245900, Pavir.4KG246000, Pavir.4KG246400, Pavir.4KG247500, Pavir.4KG247600, Pavir.4KG248200, Pavir.4KG248300, Pavir.4KG248600, Pavir.4KG249000, Pavir.4KG249400, Pavir.4KG250300, Pavir.4KG253100, Pavir.4KG253500, Pavir.4KG254000, Pavir.4KG254700, Pavir.4KG254800,
Pavir.4KG254900, Pavir.4KG256300, Pavir.4KG257500, Pavir.4KG257900, Pavir.4KG258000, Pavir.4KG258600, Pavir.4KG259000, Pavir.4KG259200, Pavir.4KG260100, Pavir.4KG261000, Pavir.4KG263300, Pavir.4KG264200, Pavir.4KG265200, Pavir.4KG265300, Pavir.4KG265400, Pavir.4KG265500, Pavir.4KG266100, Pavir.4KG267700, Pavir.4KG267800, Pavir.4KG268100, Pavir.4KG268300, Pavir.4KG268800, Pavir.4KG269200, Pavir.4KG269400, Pavir.4KG269800,
Pavir.4KG270000, Pavir.4KG271700, Pavir.4KG271800, Pavir.4KG272000, Pavir.4KG273300, Pavir.4KG273400, Pavir.4KG274200, Pavir.4KG274600, Pavir.4KG274900, Pavir.4KG275200, Pavir.4KG276300, Pavir.4KG278100, Pavir.4KG279000, Pavir.4KG279200, Pavir.4KG279600, Pavir.4KG279700, Pavir.4KG280000, Pavir.4KG280100, Pavir.4KG280400, Pavir.4KG280900, Pavir.4KG281700, Pavir.4KG282100, Pavir.4KG282400, Pavir.4KG283100, Pavir.4KG284600,
Pavir.4KG285100, Pavir.4KG285300, Pavir.4KG286100, Pavir.4KG286200, Pavir.4KG286500, Pavir.4KG286800, Pavir.4KG287700, Pavir.4KG289600, Pavir.4KG291000, Pavir.4KG293200, Pavir.4KG294700, Pavir.4KG294800, Pavir.4KG298200, Pavir.4KG299300, Pavir.4KG299700, Pavir.4KG300200, Pavir.4KG300300, Pavir.4KG300500, Pavir.4KG300800, Pavir.4KG301700, Pavir.4KG301800, Pavir.4KG302100, Pavir.4KG304000, Pavir.4KG304800, Pavir.4KG305000,
Pavir.4KG305200, Pavir.4KG305400, Pavir.4KG305600, Pavir.4KG306000, Pavir.4KG306500, Pavir.4KG307000, Pavir.4KG307300, Pavir.4KG308300, Pavir.4KG309400, Pavir.4KG309500, Pavir.4KG310200, Pavir.4KG311000, Pavir.4KG311200, Pavir.4KG311500, Pavir.4KG311600, Pavir.4KG311700, Pavir.4KG312000, Pavir.4KG312300, Pavir.4KG312900, Pavir.4KG313000, Pavir.4KG313100, Pavir.4KG314200, Pavir.4KG314300, Pavir.4KG314400, Pavir.4KG314500,
Pavir.4KG315000, Pavir.4KG315900, Pavir.4KG316400, Pavir.4KG316500, Pavir.4KG316600, Pavir.4KG317100, Pavir.4KG317600, Pavir.4KG317800, Pavir.4KG318600, Pavir.4KG319000, Pavir.4KG319300, Pavir.4KG319900, Pavir.4KG320000, Pavir.4KG320600, Pavir.4KG321400, Pavir.4KG321800, Pavir.4KG322000, Pavir.4KG323700, Pavir.4KG324000, Pavir.4KG324300, Pavir.4KG325000, Pavir.4KG325800, Pavir.4KG325900, Pavir.4KG326300, Pavir.4KG326700,
Pavir.4KG327300, Pavir.4KG327600, Pavir.4KG329200, Pavir.4KG329400, Pavir.4KG329500, Pavir.4KG329700, Pavir.4KG330000, Pavir.4KG330300, Pavir.4KG331400, Pavir.4KG331500, Pavir.4KG331700, Pavir.4KG333200, Pavir.4KG333300, Pavir.4KG333800, Pavir.4KG333900, Pavir.4KG335500, Pavir.4KG335700, Pavir.4KG335900, Pavir.4KG336000, Pavir.4KG336200, Pavir.4KG338200, Pavir.4KG338300, Pavir.4KG338800, Pavir.4KG339600, Pavir.4KG340100,
Pavir.4KG340500, Pavir.4KG340900, Pavir.4KG342400, Pavir.4KG342600, Pavir.4KG342900, Pavir.4KG343400, Pavir.4KG343500, Pavir.4KG343600, Pavir.4KG343800, Pavir.4KG344100, Pavir.4KG344200, Pavir.4KG344500, Pavir.4KG344800, Pavir.4KG344900, Pavir.4KG345100, Pavir.4KG345600, Pavir.4KG347100, Pavir.4KG347200, Pavir.4KG347300, Pavir.4KG348400, Pavir.4KG349100, Pavir.4KG349700, Pavir.4KG349800, Pavir.4KG349900, Pavir.4KG350000,
Pavir.4KG351600, Pavir.4KG352700, Pavir.4KG353200, Pavir.4KG354500, Pavir.4KG354800, Pavir.4KG355200, Pavir.4KG355400, Pavir.4KG356100, Pavir.4KG356800, Pavir.4KG357300, Pavir.4KG357400, Pavir.4KG357900, Pavir.4KG358600, Pavir.4KG359400, Pavir.4KG360000, Pavir.4KG360400, Pavir.4KG360700, Pavir.4KG361900, Pavir.4KG362300, Pavir.4KG362500, Pavir.4KG362700, Pavir.4KG363400, Pavir.4KG364000, Pavir.4KG364200, Pavir.4KG364600,
Pavir.4KG365000, Pavir.4KG365100, Pavir.4KG365300, Pavir.4KG365400, Pavir.4KG365600, Pavir.4KG366100, Pavir.4KG366700, Pavir.4KG369500, Pavir.4KG369900, Pavir.4KG370200, Pavir.4KG370300, Pavir.4KG370500, Pavir.4KG370700, Pavir.4KG371700, Pavir.4KG372200, Pavir.4KG372300, Pavir.4KG372900, Pavir.4KG373300, Pavir.4KG373600, Pavir.4KG373900, Pavir.4KG374000, Pavir.4KG374400, Pavir.4KG375100, Pavir.4KG375500, Pavir.4KG375700,
Pavir.4KG375800, Pavir.4KG376400, Pavir.4KG376800, Pavir.4KG377000, Pavir.4KG377300, Pavir.4KG379100, Pavir.4KG379200, Pavir.4KG380200, Pavir.4KG380700, Pavir.4KG381300, Pavir.4KG382300, Pavir.4KG382500, Pavir.4KG383300, Pavir.4KG383700, Pavir.4KG384200, Pavir.4KG384300, Pavir.4KG384600, Pavir.4KG385400, Pavir.4KG385600, Pavir.4KG385700, Pavir.4KG386300, Pavir.4KG386800, Pavir.4KG387400, Pavir.4KG387700, Pavir.4KG388400,
Pavir.4KG389000, Pavir.4KG389100, Pavir.4KG389400, Pavir.4KG389700, Pavir.4KG390200, Pavir.4KG390900, Pavir.4KG391000, Pavir.4KG391400, Pavir.4KG392100, Pavir.4KG392200, Pavir.4KG392400, Pavir.4KG393000, Pavir.4KG393600, Pavir.4KG393700, Pavir.4KG394200, Pavir.4KG394800, Pavir.4KG395000, Pavir.4KG395600, Pavir.4KG395700, Pavir.4KG395900, Pavir.4KG396000, Pavir.4KG396300, Pavir.4KG396700, Pavir.4KG396800, Pavir.4KG397000,
Pavir.4KG397700, Pavir.4KG397800, Pavir.4KG398900, Pavir.4KG402000, Pavir.4KG402100, Pavir.4KG403500, Pavir.4KG404500, Pavir.4KG404600, Pavir.4KG404700, Pavir.4KG405400, Pavir.4KG405900, Pavir.4KG406000, Pavir.4KG407100, Pavir.4KG407700, Pavir.4KG407800, Pavir.4KG408400, Pavir.4KG409000, Pavir.4KG409300, Pavir.4KG409400, Pavir.4KG410300, Pavir.4KG410400, Pavir.4KG411800, Pavir.4NG000800, Pavir.4NG001300, Pavir.4NG001600,
Pavir.4NG001900, Pavir.4NG002200, Pavir.4NG002500, Pavir.4NG003500, Pavir.4NG003600, Pavir.4NG004200, Pavir.4NG005100, Pavir.4NG005200, Pavir.4NG005900, Pavir.4NG007000, Pavir.4NG007800, Pavir.4NG008100, Pavir.4NG008800, Pavir.4NG009700, Pavir.4NG009900, Pavir.4NG010200, Pavir.4NG011200, Pavir.4NG012200, Pavir.4NG013100, Pavir.4NG013900, Pavir.4NG015400, Pavir.4NG015700, Pavir.4NG015800, Pavir.4NG016700, Pavir.4NG017500,
Pavir.4NG018000, Pavir.4NG018400, Pavir.4NG018800, Pavir.4NG019600, Pavir.4NG020300, Pavir.4NG020400, Pavir.4NG020600, Pavir.4NG020800, Pavir.4NG020900, Pavir.4NG021400, Pavir.4NG022900, Pavir.4NG023300, Pavir.4NG023400, Pavir.4NG023700, Pavir.4NG024600, Pavir.4NG026200, Pavir.4NG026800, Pavir.4NG027000, Pavir.4NG027100, Pavir.4NG027600, Pavir.4NG027700, Pavir.4NG028800, Pavir.4NG029900, Pavir.4NG030400, Pavir.4NG030500,
Pavir.4NG030600, Pavir.4NG031000, Pavir.4NG031600, Pavir.4NG032400, Pavir.4NG033400, Pavir.4NG033600, Pavir.4NG033800, Pavir.4NG034100, Pavir.4NG034800, Pavir.4NG035300, Pavir.4NG035900, Pavir.4NG036800, Pavir.4NG036900, Pavir.4NG037000, Pavir.4NG037200, Pavir.4NG037500, Pavir.4NG037600, Pavir.4NG037700, Pavir.4NG037800, Pavir.4NG037900, Pavir.4NG038400, Pavir.4NG038500, Pavir.4NG038600, Pavir.4NG038800, Pavir.4NG039200,
Pavir.4NG041200, Pavir.4NG041400, Pavir.4NG041500, Pavir.4NG041600, Pavir.4NG041700, Pavir.4NG041800, Pavir.4NG043500, Pavir.4NG043700, Pavir.4NG043800, Pavir.4NG044200, Pavir.4NG044700, Pavir.4NG045300, Pavir.4NG045400, Pavir.4NG045800, Pavir.4NG046700, Pavir.4NG047800, Pavir.4NG048000, Pavir.4NG049100, Pavir.4NG051800, Pavir.4NG052900, Pavir.4NG053000, Pavir.4NG053600, Pavir.4NG053700, Pavir.4NG054400, Pavir.4NG055100,
Pavir.4NG055300, Pavir.4NG055400, Pavir.4NG055800, Pavir.4NG057400, Pavir.4NG057600, Pavir.4NG057700, Pavir.4NG058300, Pavir.4NG058700, Pavir.4NG059100, Pavir.4NG060200, Pavir.4NG060400, Pavir.4NG062100, Pavir.4NG062500, Pavir.4NG063400, Pavir.4NG063600, Pavir.4NG064000, Pavir.4NG065100, Pavir.4NG065500, Pavir.4NG065800, Pavir.4NG066200, Pavir.4NG066700, Pavir.4NG066900, Pavir.4NG067000, Pavir.4NG067300, Pavir.4NG067800,
Pavir.4NG068100, Pavir.4NG068300, Pavir.4NG069200, Pavir.4NG069600, Pavir.4NG069700, Pavir.4NG069900, Pavir.4NG070100, Pavir.4NG070800, Pavir.4NG072500, Pavir.4NG072700, Pavir.4NG072900, Pavir.4NG073100, Pavir.4NG073200, Pavir.4NG073300, Pavir.4NG073800, Pavir.4NG073900, Pavir.4NG074100, Pavir.4NG074400, Pavir.4NG075200, Pavir.4NG075500, Pavir.4NG076600, Pavir.4NG076800, Pavir.4NG076900, Pavir.4NG077000, Pavir.4NG077600,
Pavir.4NG077700, Pavir.4NG077900, Pavir.4NG078000, Pavir.4NG078600, Pavir.4NG078700, Pavir.4NG078800, Pavir.4NG078900, Pavir.4NG079000, Pavir.4NG079100, Pavir.4NG079200, Pavir.4NG079500, Pavir.4NG079700, Pavir.4NG079800, Pavir.4NG079900, Pavir.4NG080200, Pavir.4NG081700, Pavir.4NG083300, Pavir.4NG083400, Pavir.4NG084300, Pavir.4NG084800, Pavir.4NG086000, Pavir.4NG086200, Pavir.4NG086300, Pavir.4NG087100, Pavir.4NG087900,
Pavir.4NG089100, Pavir.4NG089200, Pavir.4NG090000, Pavir.4NG090100, Pavir.4NG090200, Pavir.4NG090400, Pavir.4NG091200, Pavir.4NG091400, Pavir.4NG094000, Pavir.4NG094400, Pavir.4NG094700, Pavir.4NG097800, Pavir.4NG098600, Pavir.4NG098700, Pavir.4NG099200, Pavir.4NG099300, Pavir.4NG099400, Pavir.4NG099900, Pavir.4NG100400, Pavir.4NG103300, Pavir.4NG103500, Pavir.4NG103800, Pavir.4NG104000, Pavir.4NG104100, Pavir.4NG104300,
Pavir.4NG104800, Pavir.4NG106200, Pavir.4NG106800, Pavir.4NG107200, Pavir.4NG107800, Pavir.4NG108100, Pavir.4NG108600, Pavir.4NG108800, Pavir.4NG109900, Pavir.4NG110100, Pavir.4NG110200, Pavir.4NG110300, Pavir.4NG110400, Pavir.4NG110500, Pavir.4NG111500, Pavir.4NG112100, Pavir.4NG112600, Pavir.4NG113300, Pavir.4NG113700, Pavir.4NG113800, Pavir.4NG114900, Pavir.4NG116000, Pavir.4NG116100, Pavir.4NG116600, Pavir.4NG116700,
Pavir.4NG119900, Pavir.4NG120100, Pavir.4NG120200, Pavir.4NG121200, Pavir.4NG121500, Pavir.4NG121800, Pavir.4NG121900, Pavir.4NG122000, Pavir.4NG122100, Pavir.4NG122300, Pavir.4NG123000, Pavir.4NG123100, Pavir.4NG124100, Pavir.4NG124800, Pavir.4NG125000, Pavir.4NG126700, Pavir.4NG128600, Pavir.4NG129000, Pavir.4NG129100, Pavir.4NG131100, Pavir.4NG131900, Pavir.4NG132100, Pavir.4NG132500, Pavir.4NG133200, Pavir.4NG134700,
Pavir.4NG134900, Pavir.4NG135100, Pavir.4NG135400, Pavir.4NG135500, Pavir.4NG137200, Pavir.4NG137400, Pavir.4NG137500, Pavir.4NG138500, Pavir.4NG138700, Pavir.4NG139400, Pavir.4NG139500, Pavir.4NG140000, Pavir.4NG140700, Pavir.4NG141700, Pavir.4NG142800, Pavir.4NG142900, Pavir.4NG143800, Pavir.4NG144100, Pavir.4NG145900, Pavir.4NG146000, Pavir.4NG146100, Pavir.4NG146700, Pavir.4NG147000, Pavir.4NG147800, Pavir.4NG147900,
Pavir.4NG148500, Pavir.4NG148700, Pavir.4NG148900, Pavir.4NG149300, Pavir.4NG149400, Pavir.4NG149600, Pavir.4NG151700, Pavir.4NG151800, Pavir.4NG152200, Pavir.4NG152500, Pavir.4NG152800, Pavir.4NG152900, Pavir.4NG153500, Pavir.4NG155500, Pavir.4NG156300, Pavir.4NG156700, Pavir.4NG157900, Pavir.4NG158200, Pavir.4NG158300, Pavir.4NG158700, Pavir.4NG159100, Pavir.4NG159800, Pavir.4NG160100, Pavir.4NG162500, Pavir.4NG163400,
Pavir.4NG163500, Pavir.4NG163600, Pavir.4NG163800, Pavir.4NG165100, Pavir.4NG165200, Pavir.4NG165500, Pavir.4NG165600, Pavir.4NG165700, Pavir.4NG166100, Pavir.4NG166700, Pavir.4NG166900, Pavir.4NG167300, Pavir.4NG167800, Pavir.4NG169200, Pavir.4NG169400, Pavir.4NG171700, Pavir.4NG174100, Pavir.4NG175100, Pavir.4NG176700, Pavir.4NG179500, Pavir.4NG180100, Pavir.4NG180900, Pavir.4NG181000, Pavir.4NG181100, Pavir.4NG181200,
Pavir.4NG181600, Pavir.4NG181700, Pavir.4NG181800, Pavir.4NG183000, Pavir.4NG184000, Pavir.4NG184700, Pavir.4NG184900, Pavir.4NG185000, Pavir.4NG185600, Pavir.4NG186200, Pavir.4NG187200, Pavir.4NG187400, Pavir.4NG187700, Pavir.4NG187900, Pavir.4NG188900, Pavir.4NG189000, Pavir.4NG189400, Pavir.4NG190300, Pavir.4NG190500, Pavir.4NG192000, Pavir.4NG192500, Pavir.4NG192900, Pavir.4NG193100, Pavir.4NG194900, Pavir.4NG195200,
Pavir.4NG195300, Pavir.4NG195500, Pavir.4NG195800, Pavir.4NG196400, Pavir.4NG197500, Pavir.4NG197800, Pavir.4NG198500, Pavir.4NG198600, Pavir.4NG198800, Pavir.4NG198900, Pavir.4NG199700, Pavir.4NG200100, Pavir.4NG201900, Pavir.4NG202200, Pavir.4NG202800, Pavir.4NG202900, Pavir.4NG203300, Pavir.4NG203500, Pavir.4NG203700, Pavir.4NG204000, Pavir.4NG204100, Pavir.4NG204500, Pavir.4NG204700, Pavir.4NG204900, Pavir.4NG205100,
Pavir.4NG205900, Pavir.4NG206200, Pavir.4NG207600, Pavir.4NG208900, Pavir.4NG209000, Pavir.4NG210300, Pavir.4NG211700, Pavir.4NG212300, Pavir.4NG212500, Pavir.4NG212900, Pavir.4NG213200, Pavir.4NG213300, Pavir.4NG213500, Pavir.4NG214000, Pavir.4NG214600, Pavir.4NG214900, Pavir.4NG217200, Pavir.4NG218400, Pavir.4NG218500, Pavir.4NG218900, Pavir.4NG221700, Pavir.4NG222700, Pavir.4NG223500, Pavir.4NG223600, Pavir.4NG223900,
Pavir.4NG225400, Pavir.4NG225500, Pavir.4NG226600, Pavir.4NG227200, Pavir.4NG228400, Pavir.4NG230600, Pavir.4NG232700, Pavir.4NG233200, Pavir.4NG233800, Pavir.4NG233900, Pavir.4NG234200, Pavir.4NG234300, Pavir.4NG234500, Pavir.4NG235400, Pavir.4NG236200, Pavir.4NG236600, Pavir.4NG236900, Pavir.4NG237700, Pavir.4NG238000, Pavir.4NG238200, Pavir.4NG239600, Pavir.4NG240300, Pavir.4NG240500, Pavir.4NG240600, Pavir.4NG240900,
Pavir.4NG241000, Pavir.4NG241100, Pavir.4NG241200, Pavir.4NG241700, Pavir.4NG241800, Pavir.4NG242000, Pavir.4NG242100, Pavir.4NG242800, Pavir.4NG242900, Pavir.4NG243000, Pavir.4NG243800, Pavir.4NG244600, Pavir.4NG244900, Pavir.4NG245200, Pavir.4NG245400, Pavir.4NG245500, Pavir.4NG245800, Pavir.4NG245900, Pavir.4NG246300, Pavir.4NG247100, Pavir.4NG247200, Pavir.4NG247400, Pavir.4NG248000, Pavir.4NG248700, Pavir.4NG248900,
Pavir.4NG249100, Pavir.4NG249400, Pavir.4NG249600, Pavir.4NG249900, Pavir.4NG250100, Pavir.4NG250200, Pavir.4NG250500, Pavir.4NG250700, Pavir.4NG250900, Pavir.4NG251700, Pavir.4NG251800, Pavir.4NG251900, Pavir.4NG252000, Pavir.4NG252300, Pavir.4NG252800, Pavir.4NG252900, Pavir.4NG253600, Pavir.4NG254300, Pavir.4NG254400, Pavir.4NG254700, Pavir.4NG254900, Pavir.4NG255500, Pavir.4NG255700, Pavir.4NG255900, Pavir.4NG256000,
Pavir.4NG256100, Pavir.4NG256800, Pavir.4NG257600, Pavir.4NG257800, Pavir.4NG258100, Pavir.4NG258700, Pavir.4NG260600, Pavir.4NG261800, Pavir.4NG261900, Pavir.4NG262500, Pavir.4NG263500, Pavir.4NG264000, Pavir.4NG264200, Pavir.4NG264400, Pavir.4NG265900, Pavir.4NG266600, Pavir.4NG267000, Pavir.4NG267300, Pavir.4NG267400, Pavir.4NG267500, Pavir.4NG267600, Pavir.4NG268000, Pavir.4NG268700, Pavir.4NG268800, Pavir.4NG269100,
Pavir.4NG269700, Pavir.4NG270500, Pavir.4NG270600, Pavir.4NG270900, Pavir.4NG271100, Pavir.4NG271300, Pavir.4NG271700, Pavir.4NG271900, Pavir.4NG272800, Pavir.4NG274000, Pavir.4NG274400, Pavir.4NG274800, Pavir.4NG275000, Pavir.4NG275600, Pavir.4NG276200, Pavir.4NG276700, Pavir.4NG276800, Pavir.4NG277000, Pavir.4NG277100, Pavir.4NG277400, Pavir.4NG279300, Pavir.4NG279700, Pavir.4NG280900, Pavir.4NG281400, Pavir.4NG281500,
Pavir.4NG281600, Pavir.4NG284200, Pavir.4NG284300, Pavir.4NG284400, Pavir.4NG284900, Pavir.4NG286300, Pavir.4NG287100, Pavir.4NG287400, Pavir.4NG287500, Pavir.4NG288200, Pavir.4NG288600, Pavir.4NG288700, Pavir.4NG290000, Pavir.4NG291300, Pavir.4NG291500, Pavir.4NG291700, Pavir.4NG291800, Pavir.4NG291900, Pavir.4NG292000, Pavir.4NG292400, Pavir.4NG292900, Pavir.4NG293700, Pavir.4NG294800, Pavir.4NG295300, Pavir.4NG296100,
Pavir.4NG296800, Pavir.4NG297300, Pavir.4NG297700, Pavir.4NG297900, Pavir.4NG298300, Pavir.4NG298500, Pavir.4NG300300, Pavir.4NG300500, Pavir.4NG300600, Pavir.4NG301800, Pavir.4NG303100, Pavir.4NG305000, Pavir.4NG305200, Pavir.4NG307000, Pavir.4NG308600, Pavir.4NG309200, Pavir.4NG310200, Pavir.4NG311900, Pavir.4NG312000, Pavir.4NG312300, Pavir.4NG312400, Pavir.4NG312500, Pavir.4NG312600, Pavir.4NG312800, Pavir.4NG313400,
Pavir.4NG314100, Pavir.4NG315000, Pavir.4NG315200, Pavir.4NG315900, Pavir.4NG316100, Pavir.4NG317800, Pavir.4NG317900, Pavir.4NG318400, Pavir.4NG319300, Pavir.4NG319900, Pavir.4NG320000, Pavir.4NG320100, Pavir.4NG321200, Pavir.4NG321500, Pavir.4NG321800, Pavir.4NG321900, Pavir.4NG322800, Pavir.4NG323000, Pavir.4NG323500, Pavir.4NG323800, Pavir.4NG324400, Pavir.4NG324600, Pavir.4NG325100, Pavir.4NG326000, Pavir.4NG326100,
Pavir.4NG326500, Pavir.4NG327300, Pavir.4NG328500, Pavir.4NG328600, Pavir.4NG328700, Pavir.4NG329100, Pavir.4NG329500, Pavir.4NG330300, Pavir.4NG330600, Pavir.4NG330700, Pavir.4NG330800, Pavir.4NG331300, Pavir.4NG331800, Pavir.4NG331900, Pavir.4NG332300, Pavir.4NG332900, Pavir.4NG333700, Pavir.4NG333800, Pavir.4NG333900, Pavir.4NG334800, Pavir.4NG335300, Pavir.4NG335500, Pavir.4NG335700, Pavir.4NG335900, Pavir.4NG336500,
Pavir.4NG336800, Pavir.4NG337100, Pavir.4NG337400, Pavir.4NG338300, Pavir.4NG338600, Pavir.4NG339500, Pavir.4NG339600, Pavir.4NG342100, Pavir.4NG342900, Pavir.4NG343500, Pavir.4NG343800, Pavir.4NG344500, Pavir.4NG346300, Pavir.5KG001400, Pavir.5KG003700, Pavir.5KG003800, Pavir.5KG003900, Pavir.5KG004100, Pavir.5KG004800, Pavir.5KG005100, Pavir.5KG005200, Pavir.5KG005300, Pavir.5KG006700, Pavir.5KG006800, Pavir.5KG007400,
Pavir.5KG007800, Pavir.5KG008200, Pavir.5KG008600, Pavir.5KG009500, Pavir.5KG010200, Pavir.5KG010800, Pavir.5KG010900, Pavir.5KG011400, Pavir.5KG012600, Pavir.5KG012900, Pavir.5KG013000, Pavir.5KG013100, Pavir.5KG013400, Pavir.5KG013500, Pavir.5KG013600, Pavir.5KG014000, Pavir.5KG014200, Pavir.5KG014600, Pavir.5KG014700, Pavir.5KG015000, Pavir.5KG015700, Pavir.5KG015800, Pavir.5KG015900, Pavir.5KG021400, Pavir.5KG022300,
Pavir.5KG023300, Pavir.5KG023900, Pavir.5KG025900, Pavir.5KG026200, Pavir.5KG027500, Pavir.5KG027600, Pavir.5KG028600, Pavir.5KG029200, Pavir.5KG030000, Pavir.5KG030300, Pavir.5KG030400, Pavir.5KG030800, Pavir.5KG030900, Pavir.5KG031200, Pavir.5KG031600, Pavir.5KG032800, Pavir.5KG032900, Pavir.5KG033200, Pavir.5KG033400, Pavir.5KG033500, Pavir.5KG033800, Pavir.5KG034000, Pavir.5KG034100, Pavir.5KG034600, Pavir.5KG035000,
Pavir.5KG036600, Pavir.5KG038500, Pavir.5KG038600, Pavir.5KG038800, Pavir.5KG038900, Pavir.5KG040000, Pavir.5KG040100, Pavir.5KG040700, Pavir.5KG041100, Pavir.5KG041700, Pavir.5KG041900, Pavir.5KG042000, Pavir.5KG043900, Pavir.5KG044100, Pavir.5KG045000, Pavir.5KG045200, Pavir.5KG045900, Pavir.5KG046200, Pavir.5KG046300, Pavir.5KG047300, Pavir.5KG047400, Pavir.5KG047800, Pavir.5KG048200, Pavir.5KG048400, Pavir.5KG048700,
Pavir.5KG048800, Pavir.5KG049300, Pavir.5KG049900, Pavir.5KG050600, Pavir.5KG050800, Pavir.5KG051000, Pavir.5KG051200, Pavir.5KG051500, Pavir.5KG052000, Pavir.5KG052300, Pavir.5KG052500, Pavir.5KG052600, Pavir.5KG052800, Pavir.5KG053200, Pavir.5KG053300, Pavir.5KG054000, Pavir.5KG054100, Pavir.5KG055400, Pavir.5KG056100, Pavir.5KG057400, Pavir.5KG058400, Pavir.5KG058800, Pavir.5KG058900, Pavir.5KG059000, Pavir.5KG059500,
Pavir.5KG059700, Pavir.5KG061000, Pavir.5KG061200, Pavir.5KG061300, Pavir.5KG061800, Pavir.5KG061900, Pavir.5KG062200, Pavir.5KG062700, Pavir.5KG062900, Pavir.5KG063100, Pavir.5KG063600, Pavir.5KG063700, Pavir.5KG064200, Pavir.5KG064800, Pavir.5KG065500, Pavir.5KG066300, Pavir.5KG066500, Pavir.5KG066800, Pavir.5KG066900, Pavir.5KG067000, Pavir.5KG067800, Pavir.5KG068400, Pavir.5KG069000, Pavir.5KG069300, Pavir.5KG069800,
Pavir.5KG069900, Pavir.5KG070900, Pavir.5KG071300, Pavir.5KG071900, Pavir.5KG072300, Pavir.5KG072500, Pavir.5KG073200, Pavir.5KG074300, Pavir.5KG074700, Pavir.5KG074800, Pavir.5KG075300, Pavir.5KG075600, Pavir.5KG076000, Pavir.5KG076300, Pavir.5KG078500, Pavir.5KG080200, Pavir.5KG080800, Pavir.5KG081000, Pavir.5KG081500, Pavir.5KG081600, Pavir.5KG082300, Pavir.5KG082400, Pavir.5KG082800, Pavir.5KG082900, Pavir.5KG083700,
Pavir.5KG084700, Pavir.5KG084800, Pavir.5KG085200, Pavir.5KG085300, Pavir.5KG085400, Pavir.5KG085500, Pavir.5KG086400, Pavir.5KG086600, Pavir.5KG086900, Pavir.5KG087000, Pavir.5KG087500, Pavir.5KG087800, Pavir.5KG087900, Pavir.5KG090100, Pavir.5KG090400, Pavir.5KG090500, Pavir.5KG090800, Pavir.5KG091400, Pavir.5KG092200, Pavir.5KG092400, Pavir.5KG092600, Pavir.5KG093600, Pavir.5KG093800, Pavir.5KG096300, Pavir.5KG096400

Regulon: Pavir.1KG407200 targets
